ecModel_batch_improved (Yeast-Species-GEMs, ec_Tetrapisispora_phaffii_GEM): Reactions with no subsystem (part 17 of 19)
Organism: Tetrapisispora phaffii
3457 reactions and 612 genes.

3000. 1-phosphatidyl-1D-myo-inositol 4,5-bisphosphate (1-16:0, 2-18:1) transport, nucleus-cytoplasm (r_3636)
   1-phosphatidyl-1D-myo-inositol 4,5-bisphosphate (1-16:0, 2-18:1) [nucleus] → 1-phosphatidyl-1D-myo-inositol 4,5-bisphosphate (1-16:0, 2-18:1) [cytoplasm]

3001. 1-phosphatidyl-1D-myo-inositol 4,5-bisphosphate (1-16:1, 2-18:1) transport, cell envelope-cytoplasm (r_3621)
   1-phosphatidyl-1D-myo-inositol 4,5-bisphosphate (1-16:1, 2-18:1) [cell envelope] → 1-phosphatidyl-1D-myo-inositol 4,5-bisphosphate (1-16:1, 2-18:1) [cytoplasm]

3002. 1-phosphatidyl-1D-myo-inositol 4,5-bisphosphate (1-16:1, 2-18:1) transport, cell envelope-cytoplasm (reversible) (r_3621_REV)
   1-phosphatidyl-1D-myo-inositol 4,5-bisphosphate (1-16:1, 2-18:1) [cytoplasm] → 1-phosphatidyl-1D-myo-inositol 4,5-bisphosphate (1-16:1, 2-18:1) [cell envelope]

3003. 1-phosphatidyl-1D-myo-inositol 4,5-bisphosphate (1-16:1, 2-18:1) transport, cell envelope-ER membrane (r_3924)
   1-phosphatidyl-1D-myo-inositol 4,5-bisphosphate (1-16:1, 2-18:1) [cell envelope] → 1-phosphatidyl-1D-myo-inositol 4,5-bisphosphate (1-16:1, 2-18:1) [endoplasmic reticulum membrane]

3004. 1-phosphatidyl-1D-myo-inositol 4,5-bisphosphate (1-16:1, 2-18:1) transport, cell envelope-ER membrane (reversible) (r_3924_REV)
   1-phosphatidyl-1D-myo-inositol 4,5-bisphosphate (1-16:1, 2-18:1) [endoplasmic reticulum membrane] → 1-phosphatidyl-1D-myo-inositol 4,5-bisphosphate (1-16:1, 2-18:1) [cell envelope]

3005. 1-phosphatidyl-1D-myo-inositol 4,5-bisphosphate (1-16:1, 2-18:1) transport, nucleus-cytoplasm (reversible) (r_3637_REV)
   1-phosphatidyl-1D-myo-inositol 4,5-bisphosphate (1-16:1, 2-18:1) [cytoplasm] → 1-phosphatidyl-1D-myo-inositol 4,5-bisphosphate (1-16:1, 2-18:1) [nucleus]

3006. 1-phosphatidyl-1D-myo-inositol 4,5-bisphosphate (1-16:1, 2-18:1) transport, nucleus-cytoplasm (r_3637)
   1-phosphatidyl-1D-myo-inositol 4,5-bisphosphate (1-16:1, 2-18:1) [nucleus] → 1-phosphatidyl-1D-myo-inositol 4,5-bisphosphate (1-16:1, 2-18:1) [cytoplasm]

3007. 1-phosphatidyl-1D-myo-inositol 4,5-bisphosphate (1-18:0, 2-18:1) transport, cell envelope-cytoplasm (r_3622)
   1-phosphatidyl-1D-myo-inositol 4,5-bisphosphate (1-18:0, 2-18:1) [cell envelope] → 1-phosphatidyl-1D-myo-inositol 4,5-bisphosphate (1-18:0, 2-18:1) [cytoplasm]

3008. 1-phosphatidyl-1D-myo-inositol 4,5-bisphosphate (1-18:0, 2-18:1) transport, cell envelope-cytoplasm (reversible) (r_3622_REV)
   1-phosphatidyl-1D-myo-inositol 4,5-bisphosphate (1-18:0, 2-18:1) [cytoplasm] → 1-phosphatidyl-1D-myo-inositol 4,5-bisphosphate (1-18:0, 2-18:1) [cell envelope]

3009. 1-phosphatidyl-1D-myo-inositol 4,5-bisphosphate (1-18:0, 2-18:1) transport, cell envelope-ER membrane (r_3925)
   1-phosphatidyl-1D-myo-inositol 4,5-bisphosphate (1-18:0, 2-18:1) [cell envelope] → 1-phosphatidyl-1D-myo-inositol 4,5-bisphosphate (1-18:0, 2-18:1) [endoplasmic reticulum membrane]

3010. 1-phosphatidyl-1D-myo-inositol 4,5-bisphosphate (1-18:0, 2-18:1) transport, cell envelope-ER membrane (reversible) (r_3925_REV)
   1-phosphatidyl-1D-myo-inositol 4,5-bisphosphate (1-18:0, 2-18:1) [endoplasmic reticulum membrane] → 1-phosphatidyl-1D-myo-inositol 4,5-bisphosphate (1-18:0, 2-18:1) [cell envelope]

3011. 1-phosphatidyl-1D-myo-inositol 4,5-bisphosphate (1-18:0, 2-18:1) transport, nucleus-cytoplasm (reversible) (r_3638_REV)
   1-phosphatidyl-1D-myo-inositol 4,5-bisphosphate (1-18:0, 2-18:1) [cytoplasm] → 1-phosphatidyl-1D-myo-inositol 4,5-bisphosphate (1-18:0, 2-18:1) [nucleus]

3012. 1-phosphatidyl-1D-myo-inositol 4,5-bisphosphate (1-18:0, 2-18:1) transport, nucleus-cytoplasm (r_3638)
   1-phosphatidyl-1D-myo-inositol 4,5-bisphosphate (1-18:0, 2-18:1) [nucleus] → 1-phosphatidyl-1D-myo-inositol 4,5-bisphosphate (1-18:0, 2-18:1) [cytoplasm]

3013. 1-phosphatidyl-1D-myo-inositol 4,5-bisphosphate (1-18:1, 2-18:1) transport, cell envelope-cytoplasm (r_3623)
   1-phosphatidyl-1D-myo-inositol 4,5-bisphosphate (1-18:1, 2-18:1) [cell envelope] → 1-phosphatidyl-1D-myo-inositol 4,5-bisphosphate (1-18:1, 2-18:1) [cytoplasm]

3014. 1-phosphatidyl-1D-myo-inositol 4,5-bisphosphate (1-18:1, 2-18:1) transport, cell envelope-cytoplasm (reversible) (r_3623_REV)
   1-phosphatidyl-1D-myo-inositol 4,5-bisphosphate (1-18:1, 2-18:1) [cytoplasm] → 1-phosphatidyl-1D-myo-inositol 4,5-bisphosphate (1-18:1, 2-18:1) [cell envelope]

3015. 1-phosphatidyl-1D-myo-inositol 4,5-bisphosphate (1-18:1, 2-18:1) transport, cell envelope-ER membrane (r_3926)
   1-phosphatidyl-1D-myo-inositol 4,5-bisphosphate (1-18:1, 2-18:1) [cell envelope] → 1-phosphatidyl-1D-myo-inositol 4,5-bisphosphate (1-18:1, 2-18:1) [endoplasmic reticulum membrane]

3016. 1-phosphatidyl-1D-myo-inositol 4,5-bisphosphate (1-18:1, 2-18:1) transport, cell envelope-ER membrane (reversible) (r_3926_REV)
   1-phosphatidyl-1D-myo-inositol 4,5-bisphosphate (1-18:1, 2-18:1) [endoplasmic reticulum membrane] → 1-phosphatidyl-1D-myo-inositol 4,5-bisphosphate (1-18:1, 2-18:1) [cell envelope]

3017. 1-phosphatidyl-1D-myo-inositol 4,5-bisphosphate (1-18:1, 2-18:1) transport, nucleus-cytoplasm (reversible) (r_3639_REV)
   1-phosphatidyl-1D-myo-inositol 4,5-bisphosphate (1-18:1, 2-18:1) [cytoplasm] → 1-phosphatidyl-1D-myo-inositol 4,5-bisphosphate (1-18:1, 2-18:1) [nucleus]

3018. 1-phosphatidyl-1D-myo-inositol 4,5-bisphosphate (1-18:1, 2-18:1) transport, nucleus-cytoplasm (r_3639)
   1-phosphatidyl-1D-myo-inositol 4,5-bisphosphate (1-18:1, 2-18:1) [nucleus] → 1-phosphatidyl-1D-myo-inositol 4,5-bisphosphate (1-18:1, 2-18:1) [cytoplasm]

3019. 1-phosphatidyl-1D-myo-inositol 4-phosphate (1-16:0, 2-16:1) transport, cell envelope-cytoplasm (r_3624)
   1-phosphatidyl-1D-myo-inositol 4-phosphate (1-16:0, 2-16:1) [cell envelope] → 1-phosphatidyl-1D-myo-inositol 4-phosphate (1-16:0, 2-16:1) [cytoplasm]

3020. 1-phosphatidyl-1D-myo-inositol 4-phosphate (1-16:0, 2-16:1) transport, cell envelope-cytoplasm (reversible) (r_3624_REV)
   1-phosphatidyl-1D-myo-inositol 4-phosphate (1-16:0, 2-16:1) [cytoplasm] → 1-phosphatidyl-1D-myo-inositol 4-phosphate (1-16:0, 2-16:1) [cell envelope]

3021. 1-phosphatidyl-1D-myo-inositol 4-phosphate (1-16:0, 2-16:1) transport, cell envelope-ER membrane (r_3911)
   1-phosphatidyl-1D-myo-inositol 4-phosphate (1-16:0, 2-16:1) [cell envelope] → 1-phosphatidyl-1D-myo-inositol 4-phosphate (1-16:0, 2-16:1) [endoplasmic reticulum membrane]

3022. 1-phosphatidyl-1D-myo-inositol 4-phosphate (1-16:0, 2-16:1) transport, cell envelope-ER membrane (reversible) (r_3911_REV)
   1-phosphatidyl-1D-myo-inositol 4-phosphate (1-16:0, 2-16:1) [endoplasmic reticulum membrane] → 1-phosphatidyl-1D-myo-inositol 4-phosphate (1-16:0, 2-16:1) [cell envelope]

3023. 1-phosphatidyl-1D-myo-inositol 4-phosphate (1-16:1, 2-16:1) transport, cell envelope-cytoplasm (r_3625)
   1-phosphatidyl-1D-myo-inositol 4-phosphate (1-16:1, 2-16:1) [cell envelope] → 1-phosphatidyl-1D-myo-inositol 4-phosphate (1-16:1, 2-16:1) [cytoplasm]

3024. 1-phosphatidyl-1D-myo-inositol 4-phosphate (1-16:1, 2-16:1) transport, cell envelope-cytoplasm (reversible) (r_3625_REV)
   1-phosphatidyl-1D-myo-inositol 4-phosphate (1-16:1, 2-16:1) [cytoplasm] → 1-phosphatidyl-1D-myo-inositol 4-phosphate (1-16:1, 2-16:1) [cell envelope]

3025. 1-phosphatidyl-1D-myo-inositol 4-phosphate (1-16:1, 2-16:1) transport, cell envelope-ER membrane (r_3912)
   1-phosphatidyl-1D-myo-inositol 4-phosphate (1-16:1, 2-16:1) [cell envelope] → 1-phosphatidyl-1D-myo-inositol 4-phosphate (1-16:1, 2-16:1) [endoplasmic reticulum membrane]

3026. 1-phosphatidyl-1D-myo-inositol 4-phosphate (1-16:1, 2-16:1) transport, cell envelope-ER membrane (reversible) (r_3912_REV)
   1-phosphatidyl-1D-myo-inositol 4-phosphate (1-16:1, 2-16:1) [endoplasmic reticulum membrane] → 1-phosphatidyl-1D-myo-inositol 4-phosphate (1-16:1, 2-16:1) [cell envelope]

3027. 1-phosphatidyl-1D-myo-inositol 4-phosphate (1-18:0, 2-16:1) transport, cell envelope-cytoplasm (r_3626)
   1-phosphatidyl-1D-myo-inositol 4-phosphate (1-18:0, 2-16:1) [cell envelope] → 1-phosphatidyl-1D-myo-inositol 4-phosphate (1-18:0, 2-16:1) [cytoplasm]

3028. 1-phosphatidyl-1D-myo-inositol 4-phosphate (1-18:0, 2-16:1) transport, cell envelope-cytoplasm (reversible) (r_3626_REV)
   1-phosphatidyl-1D-myo-inositol 4-phosphate (1-18:0, 2-16:1) [cytoplasm] → 1-phosphatidyl-1D-myo-inositol 4-phosphate (1-18:0, 2-16:1) [cell envelope]

3029. 1-phosphatidyl-1D-myo-inositol 4-phosphate (1-18:0, 2-16:1) transport, cell envelope-ER membrane (r_3913)
   1-phosphatidyl-1D-myo-inositol 4-phosphate (1-18:0, 2-16:1) [cell envelope] → 1-phosphatidyl-1D-myo-inositol 4-phosphate (1-18:0, 2-16:1) [endoplasmic reticulum membrane]

3030. 1-phosphatidyl-1D-myo-inositol 4-phosphate (1-18:0, 2-16:1) transport, cell envelope-ER membrane (reversible) (r_3913_REV)
   1-phosphatidyl-1D-myo-inositol 4-phosphate (1-18:0, 2-16:1) [endoplasmic reticulum membrane] → 1-phosphatidyl-1D-myo-inositol 4-phosphate (1-18:0, 2-16:1) [cell envelope]

3031. 1-phosphatidyl-1D-myo-inositol 4-phosphate (1-18:1, 2-16:1) transport, cell envelope-cytoplasm (r_3627)
   1-phosphatidyl-1D-myo-inositol 4-phosphate (1-18:1, 2-16:1) [cell envelope] → 1-phosphatidyl-1D-myo-inositol 4-phosphate (1-18:1, 2-16:1) [cytoplasm]

3032. 1-phosphatidyl-1D-myo-inositol 4-phosphate (1-18:1, 2-16:1) transport, cell envelope-cytoplasm (reversible) (r_3627_REV)
   1-phosphatidyl-1D-myo-inositol 4-phosphate (1-18:1, 2-16:1) [cytoplasm] → 1-phosphatidyl-1D-myo-inositol 4-phosphate (1-18:1, 2-16:1) [cell envelope]

3033. 1-phosphatidyl-1D-myo-inositol 4-phosphate (1-18:1, 2-16:1) transport, cell envelope-ER membrane (r_3914)
   1-phosphatidyl-1D-myo-inositol 4-phosphate (1-18:1, 2-16:1) [cell envelope] → 1-phosphatidyl-1D-myo-inositol 4-phosphate (1-18:1, 2-16:1) [endoplasmic reticulum membrane]

3034. 1-phosphatidyl-1D-myo-inositol 4-phosphate (1-18:1, 2-16:1) transport, cell envelope-ER membrane (reversible) (r_3914_REV)
   1-phosphatidyl-1D-myo-inositol 4-phosphate (1-18:1, 2-16:1) [endoplasmic reticulum membrane] → 1-phosphatidyl-1D-myo-inositol 4-phosphate (1-18:1, 2-16:1) [cell envelope]

3035. 1-phosphatidyl-1D-myo-inositol 4-phosphate (1-16:0, 2-18:1) transport, cell envelope-cytoplasm (r_3628)
   1-phosphatidyl-1D-myo-inositol 4-phosphate (1-16:0, 2-18:1) [cell envelope] → 1-phosphatidyl-1D-myo-inositol 4-phosphate (1-16:0, 2-18:1) [cytoplasm]

3036. 1-phosphatidyl-1D-myo-inositol 4-phosphate (1-16:0, 2-18:1) transport, cell envelope-cytoplasm (reversible) (r_3628_REV)
   1-phosphatidyl-1D-myo-inositol 4-phosphate (1-16:0, 2-18:1) [cytoplasm] → 1-phosphatidyl-1D-myo-inositol 4-phosphate (1-16:0, 2-18:1) [cell envelope]

3037. 1-phosphatidyl-1D-myo-inositol 4-phosphate (1-16:0, 2-18:1) transport, cell envelope-ER membrane (r_3915)
   1-phosphatidyl-1D-myo-inositol 4-phosphate (1-16:0, 2-18:1) [cell envelope] → 1-phosphatidyl-1D-myo-inositol 4-phosphate (1-16:0, 2-18:1) [endoplasmic reticulum membrane]

3038. 1-phosphatidyl-1D-myo-inositol 4-phosphate (1-16:0, 2-18:1) transport, cell envelope-ER membrane (reversible) (r_3915_REV)
   1-phosphatidyl-1D-myo-inositol 4-phosphate (1-16:0, 2-18:1) [endoplasmic reticulum membrane] → 1-phosphatidyl-1D-myo-inositol 4-phosphate (1-16:0, 2-18:1) [cell envelope]

3039. 1-phosphatidyl-1D-myo-inositol 4-phosphate (1-16:1, 2-18:1) transport, cell envelope-cytoplasm (r_3629)
   1-phosphatidyl-1D-myo-inositol 4-phosphate (1-16:1, 2-18:1) [cell envelope] → 1-phosphatidyl-1D-myo-inositol 4-phosphate (1-16:1, 2-18:1) [cytoplasm]

3040. 1-phosphatidyl-1D-myo-inositol 4-phosphate (1-16:1, 2-18:1) transport, cell envelope-cytoplasm (reversible) (r_3629_REV)
   1-phosphatidyl-1D-myo-inositol 4-phosphate (1-16:1, 2-18:1) [cytoplasm] → 1-phosphatidyl-1D-myo-inositol 4-phosphate (1-16:1, 2-18:1) [cell envelope]

3041. 1-phosphatidyl-1D-myo-inositol 4-phosphate (1-16:1, 2-18:1) transport, cell envelope-ER membrane (r_3916)
   1-phosphatidyl-1D-myo-inositol 4-phosphate (1-16:1, 2-18:1) [cell envelope] → 1-phosphatidyl-1D-myo-inositol 4-phosphate (1-16:1, 2-18:1) [endoplasmic reticulum membrane]

3042. 1-phosphatidyl-1D-myo-inositol 4-phosphate (1-16:1, 2-18:1) transport, cell envelope-ER membrane (reversible) (r_3916_REV)
   1-phosphatidyl-1D-myo-inositol 4-phosphate (1-16:1, 2-18:1) [endoplasmic reticulum membrane] → 1-phosphatidyl-1D-myo-inositol 4-phosphate (1-16:1, 2-18:1) [cell envelope]

3043. 1-phosphatidyl-1D-myo-inositol 4-phosphate (1-18:0, 2-18:1) transport, cell envelope-cytoplasm (r_3630)
   1-phosphatidyl-1D-myo-inositol 4-phosphate (1-18:0, 2-18:1) [cell envelope] → 1-phosphatidyl-1D-myo-inositol 4-phosphate (1-18:0, 2-18:1) [cytoplasm]

3044. 1-phosphatidyl-1D-myo-inositol 4-phosphate (1-18:0, 2-18:1) transport, cell envelope-cytoplasm (reversible) (r_3630_REV)
   1-phosphatidyl-1D-myo-inositol 4-phosphate (1-18:0, 2-18:1) [cytoplasm] → 1-phosphatidyl-1D-myo-inositol 4-phosphate (1-18:0, 2-18:1) [cell envelope]

3045. 1-phosphatidyl-1D-myo-inositol 4-phosphate (1-18:0, 2-18:1) transport, cell envelope-ER membrane (r_3917)
   1-phosphatidyl-1D-myo-inositol 4-phosphate (1-18:0, 2-18:1) [cell envelope] → 1-phosphatidyl-1D-myo-inositol 4-phosphate (1-18:0, 2-18:1) [endoplasmic reticulum membrane]

3046. 1-phosphatidyl-1D-myo-inositol 4-phosphate (1-18:0, 2-18:1) transport, cell envelope-ER membrane (reversible) (r_3917_REV)
   1-phosphatidyl-1D-myo-inositol 4-phosphate (1-18:0, 2-18:1) [endoplasmic reticulum membrane] → 1-phosphatidyl-1D-myo-inositol 4-phosphate (1-18:0, 2-18:1) [cell envelope]

3047. 1-phosphatidyl-1D-myo-inositol 4-phosphate (1-18:1, 2-18:1) transport, cell envelope-cytoplasm (r_3631)
   1-phosphatidyl-1D-myo-inositol 4-phosphate (1-18:1, 2-18:1) [cell envelope] → 1-phosphatidyl-1D-myo-inositol 4-phosphate (1-18:1, 2-18:1) [cytoplasm]

3048. 1-phosphatidyl-1D-myo-inositol 4-phosphate (1-18:1, 2-18:1) transport, cell envelope-cytoplasm (reversible) (r_3631_REV)
   1-phosphatidyl-1D-myo-inositol 4-phosphate (1-18:1, 2-18:1) [cytoplasm] → 1-phosphatidyl-1D-myo-inositol 4-phosphate (1-18:1, 2-18:1) [cell envelope]

3049. 1-phosphatidyl-1D-myo-inositol 4-phosphate (1-18:1, 2-18:1) transport, cell envelope-ER membrane (r_3918)
   1-phosphatidyl-1D-myo-inositol 4-phosphate (1-18:1, 2-18:1) [cell envelope] → 1-phosphatidyl-1D-myo-inositol 4-phosphate (1-18:1, 2-18:1) [endoplasmic reticulum membrane]

3050. 1-phosphatidyl-1D-myo-inositol 4-phosphate (1-18:1, 2-18:1) transport, cell envelope-ER membrane (reversible) (r_3918_REV)
   1-phosphatidyl-1D-myo-inositol 4-phosphate (1-18:1, 2-18:1) [endoplasmic reticulum membrane] → 1-phosphatidyl-1D-myo-inositol 4-phosphate (1-18:1, 2-18:1) [cell envelope]

3051. 1-phosphatidyl-1D-myo-inositol 3,5-bisphosphate (1-16:0, 2-16:1) transport, vacuolar membrane-cytoplasm (r_3654)
   1-phosphatidyl-1D-myo-inositol 3,5-bisphosphate (1-16:0, 2-16:1) [vacuolar membrane] → 1-phosphatidyl-1D-myo-inositol 3,5-bisphosphate (1-16:0, 2-16:1) [cytoplasm]

3052. 1-phosphatidyl-1D-myo-inositol 3,5-bisphosphate (1-16:0, 2-16:1) transport, vacuolar membrane-cytoplasm (reversible) (r_3654_REV)
   1-phosphatidyl-1D-myo-inositol 3,5-bisphosphate (1-16:0, 2-16:1) [cytoplasm] → 1-phosphatidyl-1D-myo-inositol 3,5-bisphosphate (1-16:0, 2-16:1) [vacuolar membrane]

3053. 1-phosphatidyl-1D-myo-inositol 3,5-bisphosphate (1-16:0, 2-16:1) transport, vacuolar membrane-cell envelope (r_3949)
   1-phosphatidyl-1D-myo-inositol 3,5-bisphosphate (1-16:0, 2-16:1) [vacuolar membrane] → 1-phosphatidyl-1D-myo-inositol 3,5-bisphosphate (1-16:0, 2-16:1) [cell envelope]

3054. 1-phosphatidyl-1D-myo-inositol 3,5-bisphosphate (1-16:0, 2-16:1) transport, vacuolar membrane-cell envelope (reversible) (r_3949_REV)
   1-phosphatidyl-1D-myo-inositol 3,5-bisphosphate (1-16:0, 2-16:1) [cell envelope] → 1-phosphatidyl-1D-myo-inositol 3,5-bisphosphate (1-16:0, 2-16:1) [vacuolar membrane]

3055. 1-phosphatidyl-1D-myo-inositol 3,5-bisphosphate (1-16:1, 2-16:1) transport, vacuolar membrane-cytoplasm (r_3655)
   1-phosphatidyl-1D-myo-inositol 3,5-bisphosphate (1-16:1, 2-16:1) [vacuolar membrane] → 1-phosphatidyl-1D-myo-inositol 3,5-bisphosphate (1-16:1, 2-16:1) [cytoplasm]

3056. 1-phosphatidyl-1D-myo-inositol 3,5-bisphosphate (1-16:1, 2-16:1) transport, vacuolar membrane-cytoplasm (reversible) (r_3655_REV)
   1-phosphatidyl-1D-myo-inositol 3,5-bisphosphate (1-16:1, 2-16:1) [cytoplasm] → 1-phosphatidyl-1D-myo-inositol 3,5-bisphosphate (1-16:1, 2-16:1) [vacuolar membrane]

3057. 1-phosphatidyl-1D-myo-inositol 3,5-bisphosphate (1-16:1, 2-16:1) transport, vacuolar membrane-cell envelope (r_3950)
   1-phosphatidyl-1D-myo-inositol 3,5-bisphosphate (1-16:1, 2-16:1) [vacuolar membrane] → 1-phosphatidyl-1D-myo-inositol 3,5-bisphosphate (1-16:1, 2-16:1) [cell envelope]

3058. 1-phosphatidyl-1D-myo-inositol 3,5-bisphosphate (1-16:1, 2-16:1) transport, vacuolar membrane-cell envelope (reversible) (r_3950_REV)
   1-phosphatidyl-1D-myo-inositol 3,5-bisphosphate (1-16:1, 2-16:1) [cell envelope] → 1-phosphatidyl-1D-myo-inositol 3,5-bisphosphate (1-16:1, 2-16:1) [vacuolar membrane]

3059. 1-phosphatidyl-1D-myo-inositol 3,5-bisphosphate (1-18:0, 2-16:1) transport, vacuolar membrane-cytoplasm (r_3656)
   1-phosphatidyl-1D-myo-inositol 3,5-bisphosphate (1-18:0, 2-16:1) [vacuolar membrane] → 1-phosphatidyl-1D-myo-inositol 3,5-bisphosphate (1-18:0, 2-16:1) [cytoplasm]

3060. 1-phosphatidyl-1D-myo-inositol 3,5-bisphosphate (1-18:0, 2-16:1) transport, vacuolar membrane-cytoplasm (reversible) (r_3656_REV)
   1-phosphatidyl-1D-myo-inositol 3,5-bisphosphate (1-18:0, 2-16:1) [cytoplasm] → 1-phosphatidyl-1D-myo-inositol 3,5-bisphosphate (1-18:0, 2-16:1) [vacuolar membrane]

3061. 1-phosphatidyl-1D-myo-inositol 3,5-bisphosphate (1-18:0, 2-16:1) transport, vacuolar membrane-cell envelope (r_3951)
   1-phosphatidyl-1D-myo-inositol 3,5-bisphosphate (1-18:0, 2-16:1) [vacuolar membrane] → 1-phosphatidyl-1D-myo-inositol 3,5-bisphosphate (1-18:0, 2-16:1) [cell envelope]

3062. 1-phosphatidyl-1D-myo-inositol 3,5-bisphosphate (1-18:0, 2-16:1) transport, vacuolar membrane-cell envelope (reversible) (r_3951_REV)
   1-phosphatidyl-1D-myo-inositol 3,5-bisphosphate (1-18:0, 2-16:1) [cell envelope] → 1-phosphatidyl-1D-myo-inositol 3,5-bisphosphate (1-18:0, 2-16:1) [vacuolar membrane]

3063. 1-phosphatidyl-1D-myo-inositol 3,5-bisphosphate (1-18:1, 2-16:1) transport, vacuolar membrane-cytoplasm (r_3657)
   1-phosphatidyl-1D-myo-inositol 3,5-bisphosphate (1-18:1, 2-16:1) [vacuolar membrane] → 1-phosphatidyl-1D-myo-inositol 3,5-bisphosphate (1-18:1, 2-16:1) [cytoplasm]

3064. 1-phosphatidyl-1D-myo-inositol 3,5-bisphosphate (1-18:1, 2-16:1) transport, vacuolar membrane-cytoplasm (reversible) (r_3657_REV)
   1-phosphatidyl-1D-myo-inositol 3,5-bisphosphate (1-18:1, 2-16:1) [cytoplasm] → 1-phosphatidyl-1D-myo-inositol 3,5-bisphosphate (1-18:1, 2-16:1) [vacuolar membrane]

3065. 1-phosphatidyl-1D-myo-inositol 3,5-bisphosphate (1-18:1, 2-16:1) transport, vacuolar membrane-cell envelope (r_3952)
   1-phosphatidyl-1D-myo-inositol 3,5-bisphosphate (1-18:1, 2-16:1) [vacuolar membrane] → 1-phosphatidyl-1D-myo-inositol 3,5-bisphosphate (1-18:1, 2-16:1) [cell envelope]

3066. 1-phosphatidyl-1D-myo-inositol 3,5-bisphosphate (1-18:1, 2-16:1) transport, vacuolar membrane-cell envelope (reversible) (r_3952_REV)
   1-phosphatidyl-1D-myo-inositol 3,5-bisphosphate (1-18:1, 2-16:1) [cell envelope] → 1-phosphatidyl-1D-myo-inositol 3,5-bisphosphate (1-18:1, 2-16:1) [vacuolar membrane]

3067. 1-phosphatidyl-1D-myo-inositol 3,5-bisphosphate (1-16:0, 2-18:1) transport, vacuolar membrane-cytoplasm (r_3658)
   1-phosphatidyl-1D-myo-inositol 3,5-bisphosphate (1-16:0, 2-18:1) [vacuolar membrane] → 1-phosphatidyl-1D-myo-inositol 3,5-bisphosphate (1-16:0, 2-18:1) [cytoplasm]

3068. 1-phosphatidyl-1D-myo-inositol 3,5-bisphosphate (1-16:0, 2-18:1) transport, vacuolar membrane-cytoplasm (reversible) (r_3658_REV)
   1-phosphatidyl-1D-myo-inositol 3,5-bisphosphate (1-16:0, 2-18:1) [cytoplasm] → 1-phosphatidyl-1D-myo-inositol 3,5-bisphosphate (1-16:0, 2-18:1) [vacuolar membrane]

3069. 1-phosphatidyl-1D-myo-inositol 3,5-bisphosphate (1-16:0, 2-18:1) transport, vacuolar membrane-cell envelope (r_3953)
   1-phosphatidyl-1D-myo-inositol 3,5-bisphosphate (1-16:0, 2-18:1) [vacuolar membrane] → 1-phosphatidyl-1D-myo-inositol 3,5-bisphosphate (1-16:0, 2-18:1) [cell envelope]

3070. 1-phosphatidyl-1D-myo-inositol 3,5-bisphosphate (1-16:0, 2-18:1) transport, vacuolar membrane-cell envelope (reversible) (r_3953_REV)
   1-phosphatidyl-1D-myo-inositol 3,5-bisphosphate (1-16:0, 2-18:1) [cell envelope] → 1-phosphatidyl-1D-myo-inositol 3,5-bisphosphate (1-16:0, 2-18:1) [vacuolar membrane]

3071. 1-phosphatidyl-1D-myo-inositol 3,5-bisphosphate (1-16:1, 2-18:1) transport, vacuolar membrane-cytoplasm (r_3659)
   1-phosphatidyl-1D-myo-inositol 3,5-bisphosphate (1-16:1, 2-18:1) [vacuolar membrane] → 1-phosphatidyl-1D-myo-inositol 3,5-bisphosphate (1-16:1, 2-18:1) [cytoplasm]

3072. 1-phosphatidyl-1D-myo-inositol 3,5-bisphosphate (1-16:1, 2-18:1) transport, vacuolar membrane-cytoplasm (reversible) (r_3659_REV)
   1-phosphatidyl-1D-myo-inositol 3,5-bisphosphate (1-16:1, 2-18:1) [cytoplasm] → 1-phosphatidyl-1D-myo-inositol 3,5-bisphosphate (1-16:1, 2-18:1) [vacuolar membrane]

3073. 1-phosphatidyl-1D-myo-inositol 3,5-bisphosphate (1-16:1, 2-18:1) transport, vacuolar membrane-cell envelope (r_3954)
   1-phosphatidyl-1D-myo-inositol 3,5-bisphosphate (1-16:1, 2-18:1) [vacuolar membrane] → 1-phosphatidyl-1D-myo-inositol 3,5-bisphosphate (1-16:1, 2-18:1) [cell envelope]

3074. 1-phosphatidyl-1D-myo-inositol 3,5-bisphosphate (1-16:1, 2-18:1) transport, vacuolar membrane-cell envelope (reversible) (r_3954_REV)
   1-phosphatidyl-1D-myo-inositol 3,5-bisphosphate (1-16:1, 2-18:1) [cell envelope] → 1-phosphatidyl-1D-myo-inositol 3,5-bisphosphate (1-16:1, 2-18:1) [vacuolar membrane]

3075. 1-phosphatidyl-1D-myo-inositol 3,5-bisphosphate (1-18:0, 2-18:1) transport, vacuolar membrane-cytoplasm (r_3660)
   1-phosphatidyl-1D-myo-inositol 3,5-bisphosphate (1-18:0, 2-18:1) [vacuolar membrane] → 1-phosphatidyl-1D-myo-inositol 3,5-bisphosphate (1-18:0, 2-18:1) [cytoplasm]

3076. 1-phosphatidyl-1D-myo-inositol 3,5-bisphosphate (1-18:0, 2-18:1) transport, vacuolar membrane-cytoplasm (reversible) (r_3660_REV)
   1-phosphatidyl-1D-myo-inositol 3,5-bisphosphate (1-18:0, 2-18:1) [cytoplasm] → 1-phosphatidyl-1D-myo-inositol 3,5-bisphosphate (1-18:0, 2-18:1) [vacuolar membrane]

3077. 1-phosphatidyl-1D-myo-inositol 3,5-bisphosphate (1-18:0, 2-18:1) transport, vacuolar membrane-cell envelope (r_3955)
   1-phosphatidyl-1D-myo-inositol 3,5-bisphosphate (1-18:0, 2-18:1) [vacuolar membrane] → 1-phosphatidyl-1D-myo-inositol 3,5-bisphosphate (1-18:0, 2-18:1) [cell envelope]

3078. 1-phosphatidyl-1D-myo-inositol 3,5-bisphosphate (1-18:0, 2-18:1) transport, vacuolar membrane-cell envelope (reversible) (r_3955_REV)
   1-phosphatidyl-1D-myo-inositol 3,5-bisphosphate (1-18:0, 2-18:1) [cell envelope] → 1-phosphatidyl-1D-myo-inositol 3,5-bisphosphate (1-18:0, 2-18:1) [vacuolar membrane]

3079. 1-phosphatidyl-1D-myo-inositol 3,5-bisphosphate (1-18:1, 2-18:1) transport, vacuolar membrane-cytoplasm (r_3661)
   1-phosphatidyl-1D-myo-inositol 3,5-bisphosphate (1-18:1, 2-18:1) [vacuolar membrane] → 1-phosphatidyl-1D-myo-inositol 3,5-bisphosphate (1-18:1, 2-18:1) [cytoplasm]

3080. 1-phosphatidyl-1D-myo-inositol 3,5-bisphosphate (1-18:1, 2-18:1) transport, vacuolar membrane-cytoplasm (reversible) (r_3661_REV)
   1-phosphatidyl-1D-myo-inositol 3,5-bisphosphate (1-18:1, 2-18:1) [cytoplasm] → 1-phosphatidyl-1D-myo-inositol 3,5-bisphosphate (1-18:1, 2-18:1) [vacuolar membrane]

3081. 1-phosphatidyl-1D-myo-inositol 3,5-bisphosphate (1-18:1, 2-18:1) transport, vacuolar membrane-cell envelope (r_3956)
   1-phosphatidyl-1D-myo-inositol 3,5-bisphosphate (1-18:1, 2-18:1) [vacuolar membrane] → 1-phosphatidyl-1D-myo-inositol 3,5-bisphosphate (1-18:1, 2-18:1) [cell envelope]

3082. 1-phosphatidyl-1D-myo-inositol 3,5-bisphosphate (1-18:1, 2-18:1) transport, vacuolar membrane-cell envelope (reversible) (r_3956_REV)
   1-phosphatidyl-1D-myo-inositol 3,5-bisphosphate (1-18:1, 2-18:1) [cell envelope] → 1-phosphatidyl-1D-myo-inositol 3,5-bisphosphate (1-18:1, 2-18:1) [vacuolar membrane]

3083. TAG (1-16:0, 2-16:1, 3-16:0) transport, ER membrane-lipid particle (r_3685)
   triglyceride (1-16:0, 2-16:1, 3-16:0) [endoplasmic reticulum membrane] → triglyceride (1-16:0, 2-16:1, 3-16:0) [lipid particle]

3084. TAG (1-16:0, 2-16:1, 3-16:0) transport, ER membrane-lipid particle (reversible) (r_3685_REV)
   triglyceride (1-16:0, 2-16:1, 3-16:0) [lipid particle] → triglyceride (1-16:0, 2-16:1, 3-16:0) [endoplasmic reticulum membrane]

3085. TAG (1-16:0, 2-16:1, 3-16:1) transport, ER membrane-lipid particle (r_3686)
   triglyceride (1-16:0, 2-16:1, 3-16:1) [endoplasmic reticulum membrane] → triglyceride (1-16:0, 2-16:1, 3-16:1) [lipid particle]

3086. TAG (1-16:0, 2-16:1, 3-16:1) transport, ER membrane-lipid particle (reversible) (r_3686_REV)
   triglyceride (1-16:0, 2-16:1, 3-16:1) [lipid particle] → triglyceride (1-16:0, 2-16:1, 3-16:1) [endoplasmic reticulum membrane]

3087. TAG (1-16:0, 2-16:1, 3-18:0) transport, ER membrane-lipid particle (r_3687)
   triglyceride (1-16:0, 2-16:1, 3-18:0) [endoplasmic reticulum membrane] → triglyceride (1-16:0, 2-16:1, 3-18:0) [lipid particle]

3088. TAG (1-16:0, 2-16:1, 3-18:0) transport, ER membrane-lipid particle (reversible) (r_3687_REV)
   triglyceride (1-16:0, 2-16:1, 3-18:0) [lipid particle] → triglyceride (1-16:0, 2-16:1, 3-18:0) [endoplasmic reticulum membrane]

3089. TAG (1-16:0, 2-16:1, 3-18:1) transport, ER membrane-lipid particle (r_3688)
   triglyceride (1-16:0, 2-16:1, 3-18:1) [endoplasmic reticulum membrane] → triglyceride (1-16:0, 2-16:1, 3-18:1) [lipid particle]

3090. TAG (1-16:0, 2-16:1, 3-18:1) transport, ER membrane-lipid particle (reversible) (r_3688_REV)
   triglyceride (1-16:0, 2-16:1, 3-18:1) [lipid particle] → triglyceride (1-16:0, 2-16:1, 3-18:1) [endoplasmic reticulum membrane]

3091. TAG (1-16:1, 2-16:1, 3-16:0) transport, ER membrane-lipid particle (r_3689)
   triglyceride (1-16:1, 2-16:1, 3-16:0) [endoplasmic reticulum membrane] → triglyceride (1-16:1, 2-16:1, 3-16:0) [lipid particle]

3092. TAG (1-16:1, 2-16:1, 3-16:0) transport, ER membrane-lipid particle (reversible) (r_3689_REV)
   triglyceride (1-16:1, 2-16:1, 3-16:0) [lipid particle] → triglyceride (1-16:1, 2-16:1, 3-16:0) [endoplasmic reticulum membrane]

3093. TAG (1-16:1, 2-16:1, 3-16:1) transport, ER membrane-lipid particle (r_3690)
   triglyceride (1-16:1, 2-16:1, 3-16:1) [endoplasmic reticulum membrane] → triglyceride (1-16:1, 2-16:1, 3-16:1) [lipid particle]

3094. TAG (1-16:1, 2-16:1, 3-16:1) transport, ER membrane-lipid particle (reversible) (r_3690_REV)
   triglyceride (1-16:1, 2-16:1, 3-16:1) [lipid particle] → triglyceride (1-16:1, 2-16:1, 3-16:1) [endoplasmic reticulum membrane]

3095. TAG (1-16:1, 2-16:1, 3-18:0) transport, ER membrane-lipid particle (r_3691)
   triglyceride (1-16:1, 2-16:1, 3-18:0) [endoplasmic reticulum membrane] → triglyceride (1-16:1, 2-16:1, 3-18:0) [lipid particle]

3096. TAG (1-16:1, 2-16:1, 3-18:0) transport, ER membrane-lipid particle (reversible) (r_3691_REV)
   triglyceride (1-16:1, 2-16:1, 3-18:0) [lipid particle] → triglyceride (1-16:1, 2-16:1, 3-18:0) [endoplasmic reticulum membrane]

3097. TAG (1-16:1, 2-16:1, 3-18:1) transport, ER membrane-lipid particle (r_3692)
   triglyceride (1-16:1, 2-16:1, 3-18:1) [endoplasmic reticulum membrane] → triglyceride (1-16:1, 2-16:1, 3-18:1) [lipid particle]

3098. TAG (1-16:1, 2-16:1, 3-18:1) transport, ER membrane-lipid particle (reversible) (r_3692_REV)
   triglyceride (1-16:1, 2-16:1, 3-18:1) [lipid particle] → triglyceride (1-16:1, 2-16:1, 3-18:1) [endoplasmic reticulum membrane]

3099. TAG (1-18:0, 2-16:1, 3-16:0) transport, ER membrane-lipid particle (r_3693)
   triglyceride (1-18:0, 2-16:1, 3-16:0) [endoplasmic reticulum membrane] → triglyceride (1-18:0, 2-16:1, 3-16:0) [lipid particle]

3100. TAG (1-18:0, 2-16:1, 3-16:0) transport, ER membrane-lipid particle (reversible) (r_3693_REV)
   triglyceride (1-18:0, 2-16:1, 3-16:0) [lipid particle] → triglyceride (1-18:0, 2-16:1, 3-16:0) [endoplasmic reticulum membrane]

3101. TAG (1-18:0, 2-16:1, 3-16:1) transport, ER membrane-lipid particle (r_3694)
   triglyceride (1-18:0, 2-16:1, 3-16:1) [endoplasmic reticulum membrane] → triglyceride (1-18:0, 2-16:1, 3-16:1) [lipid particle]

3102. TAG (1-18:0, 2-16:1, 3-16:1) transport, ER membrane-lipid particle (reversible) (r_3694_REV)
   triglyceride (1-18:0, 2-16:1, 3-16:1) [lipid particle] → triglyceride (1-18:0, 2-16:1, 3-16:1) [endoplasmic reticulum membrane]

3103. TAG (1-18:0, 2-16:1, 3-18:0) transport, ER membrane-lipid particle (r_3695)
   triglyceride (1-18:0, 2-16:1, 3-18:0) [endoplasmic reticulum membrane] → triglyceride (1-18:0, 2-16:1, 3-18:0) [lipid particle]

3104. TAG (1-18:0, 2-16:1, 3-18:0) transport, ER membrane-lipid particle (reversible) (r_3695_REV)
   triglyceride (1-18:0, 2-16:1, 3-18:0) [lipid particle] → triglyceride (1-18:0, 2-16:1, 3-18:0) [endoplasmic reticulum membrane]

3105. TAG (1-18:0, 2-16:1, 3-18:1) transport, ER membrane-lipid particle (r_3696)
   triglyceride (1-18:0, 2-16:1, 3-18:1) [endoplasmic reticulum membrane] → triglyceride (1-18:0, 2-16:1, 3-18:1) [lipid particle]

3106. TAG (1-18:0, 2-16:1, 3-18:1) transport, ER membrane-lipid particle (reversible) (r_3696_REV)
   triglyceride (1-18:0, 2-16:1, 3-18:1) [lipid particle] → triglyceride (1-18:0, 2-16:1, 3-18:1) [endoplasmic reticulum membrane]

3107. TAG (1-18:1, 2-16:1, 3-16:0) transport, ER membrane-lipid particle (r_3697)
   triglyceride (1-18:1, 2-16:1, 3-16:0) [endoplasmic reticulum membrane] → triglyceride (1-18:1, 2-16:1, 3-16:0) [lipid particle]

3108. TAG (1-18:1, 2-16:1, 3-16:0) transport, ER membrane-lipid particle (reversible) (r_3697_REV)
   triglyceride (1-18:1, 2-16:1, 3-16:0) [lipid particle] → triglyceride (1-18:1, 2-16:1, 3-16:0) [endoplasmic reticulum membrane]

3109. TAG (1-18:1, 2-16:1, 3-16:1) transport, ER membrane-lipid particle (r_3698)
   triglyceride (1-18:1, 2-16:1, 3-16:1) [endoplasmic reticulum membrane] → triglyceride (1-18:1, 2-16:1, 3-16:1) [lipid particle]

3110. TAG (1-18:1, 2-16:1, 3-16:1) transport, ER membrane-lipid particle (reversible) (r_3698_REV)
   triglyceride (1-18:1, 2-16:1, 3-16:1) [lipid particle] → triglyceride (1-18:1, 2-16:1, 3-16:1) [endoplasmic reticulum membrane]

3111. TAG (1-18:1, 2-16:1, 3-18:0) transport, ER membrane-lipid particle (r_3699)
   triglyceride (1-18:1, 2-16:1, 3-18:0) [endoplasmic reticulum membrane] → triglyceride (1-18:1, 2-16:1, 3-18:0) [lipid particle]

3112. TAG (1-18:1, 2-16:1, 3-18:0) transport, ER membrane-lipid particle (reversible) (r_3699_REV)
   triglyceride (1-18:1, 2-16:1, 3-18:0) [lipid particle] → triglyceride (1-18:1, 2-16:1, 3-18:0) [endoplasmic reticulum membrane]

3113. TAG (1-18:1, 2-16:1, 3-18:1) transport, ER membrane-lipid particle (r_3700)
   triglyceride (1-18:1, 2-16:1, 3-18:1) [endoplasmic reticulum membrane] → triglyceride (1-18:1, 2-16:1, 3-18:1) [lipid particle]

3114. TAG (1-18:1, 2-16:1, 3-18:1) transport, ER membrane-lipid particle (reversible) (r_3700_REV)
   triglyceride (1-18:1, 2-16:1, 3-18:1) [lipid particle] → triglyceride (1-18:1, 2-16:1, 3-18:1) [endoplasmic reticulum membrane]

3115. TAG (1-16:0, 2-18:1, 3-16:0) transport, ER membrane-lipid particle (r_3701)
   triglyceride (1-16:0, 2-18:1, 3-16:0) [endoplasmic reticulum membrane] → triglyceride (1-16:0, 2-18:1, 3-16:0) [lipid particle]

3116. TAG (1-16:0, 2-18:1, 3-16:0) transport, ER membrane-lipid particle (reversible) (r_3701_REV)
   triglyceride (1-16:0, 2-18:1, 3-16:0) [lipid particle] → triglyceride (1-16:0, 2-18:1, 3-16:0) [endoplasmic reticulum membrane]

3117. TAG (1-16:0, 2-18:1, 3-16:1) transport, ER membrane-lipid particle (r_3702)
   triglyceride (1-16:0, 2-18:1, 3-16:1) [endoplasmic reticulum membrane] → triglyceride (1-16:0, 2-18:1, 3-16:1) [lipid particle]

3118. TAG (1-16:0, 2-18:1, 3-16:1) transport, ER membrane-lipid particle (reversible) (r_3702_REV)
   triglyceride (1-16:0, 2-18:1, 3-16:1) [lipid particle] → triglyceride (1-16:0, 2-18:1, 3-16:1) [endoplasmic reticulum membrane]

3119. TAG (1-16:0, 2-18:1, 3-18:0) transport, ER membrane-lipid particle (r_3703)
   triglyceride (1-16:0, 2-18:1, 3-18:0) [endoplasmic reticulum membrane] → triglyceride (1-16:0, 2-18:1, 3-18:0) [lipid particle]

3120. TAG (1-16:0, 2-18:1, 3-18:0) transport, ER membrane-lipid particle (reversible) (r_3703_REV)
   triglyceride (1-16:0, 2-18:1, 3-18:0) [lipid particle] → triglyceride (1-16:0, 2-18:1, 3-18:0) [endoplasmic reticulum membrane]

3121. TAG (1-16:0, 2-18:1, 3-18:1) transport, ER membrane-lipid particle (r_3704)
   triglyceride (1-16:0, 2-18:1, 3-18:1) [endoplasmic reticulum membrane] → triglyceride (1-16:0, 2-18:1, 3-18:1) [lipid particle]

3122. TAG (1-16:0, 2-18:1, 3-18:1) transport, ER membrane-lipid particle (reversible) (r_3704_REV)
   triglyceride (1-16:0, 2-18:1, 3-18:1) [lipid particle] → triglyceride (1-16:0, 2-18:1, 3-18:1) [endoplasmic reticulum membrane]

3123. TAG (1-16:1, 2-18:1, 3-16:0) transport, ER membrane-lipid particle (r_3705)
   triglyceride (1-16:1, 2-18:1, 3-16:0) [endoplasmic reticulum membrane] → triglyceride (1-16:1, 2-18:1, 3-16:0) [lipid particle]

3124. TAG (1-16:1, 2-18:1, 3-16:0) transport, ER membrane-lipid particle (reversible) (r_3705_REV)
   triglyceride (1-16:1, 2-18:1, 3-16:0) [lipid particle] → triglyceride (1-16:1, 2-18:1, 3-16:0) [endoplasmic reticulum membrane]

3125. TAG (1-16:1, 2-18:1, 3-16:1) transport, ER membrane-lipid particle (r_3706)
   triglyceride (1-16:1, 2-18:1, 3-16:1) [endoplasmic reticulum membrane] → triglyceride (1-16:1, 2-18:1, 3-16:1) [lipid particle]

3126. TAG (1-16:1, 2-18:1, 3-16:1) transport, ER membrane-lipid particle (reversible) (r_3706_REV)
   triglyceride (1-16:1, 2-18:1, 3-16:1) [lipid particle] → triglyceride (1-16:1, 2-18:1, 3-16:1) [endoplasmic reticulum membrane]

3127. TAG (1-16:1, 2-18:1, 3-18:0) transport, ER membrane-lipid particle (r_3707)
   triglyceride (1-16:1, 2-18:1, 3-18:0) [endoplasmic reticulum membrane] → triglyceride (1-16:1, 2-18:1, 3-18:0) [lipid particle]

3128. TAG (1-16:1, 2-18:1, 3-18:0) transport, ER membrane-lipid particle (reversible) (r_3707_REV)
   triglyceride (1-16:1, 2-18:1, 3-18:0) [lipid particle] → triglyceride (1-16:1, 2-18:1, 3-18:0) [endoplasmic reticulum membrane]

3129. TAG (1-16:1, 2-18:1, 3-18:1) transport, ER membrane-lipid particle (r_3708)
   triglyceride (1-16:1, 2-18:1, 3-18:1) [endoplasmic reticulum membrane] → triglyceride (1-16:1, 2-18:1, 3-18:1) [lipid particle]

3130. TAG (1-16:1, 2-18:1, 3-18:1) transport, ER membrane-lipid particle (reversible) (r_3708_REV)
   triglyceride (1-16:1, 2-18:1, 3-18:1) [lipid particle] → triglyceride (1-16:1, 2-18:1, 3-18:1) [endoplasmic reticulum membrane]

3131. TAG (1-18:0, 2-18:1, 3-16:0) transport, ER membrane-lipid particle (r_3709)
   triglyceride (1-18:0, 2-18:1, 3-16:0) [endoplasmic reticulum membrane] → triglyceride (1-18:0, 2-18:1, 3-16:0) [lipid particle]

3132. TAG (1-18:0, 2-18:1, 3-16:0) transport, ER membrane-lipid particle (reversible) (r_3709_REV)
   triglyceride (1-18:0, 2-18:1, 3-16:0) [lipid particle] → triglyceride (1-18:0, 2-18:1, 3-16:0) [endoplasmic reticulum membrane]

3133. TAG (1-18:0, 2-18:1, 3-16:1) transport, ER membrane-lipid particle (r_3710)
   triglyceride (1-18:0, 2-18:1, 3-16:1) [endoplasmic reticulum membrane] → triglyceride (1-18:0, 2-18:1, 3-16:1) [lipid particle]

3134. TAG (1-18:0, 2-18:1, 3-16:1) transport, ER membrane-lipid particle (reversible) (r_3710_REV)
   triglyceride (1-18:0, 2-18:1, 3-16:1) [lipid particle] → triglyceride (1-18:0, 2-18:1, 3-16:1) [endoplasmic reticulum membrane]

3135. TAG (1-18:0, 2-18:1, 3-18:0) transport, ER membrane-lipid particle (r_3711)
   triglyceride (1-18:0, 2-18:1, 3-18:0) [endoplasmic reticulum membrane] → triglyceride (1-18:0, 2-18:1, 3-18:0) [lipid particle]

3136. TAG (1-18:0, 2-18:1, 3-18:0) transport, ER membrane-lipid particle (reversible) (r_3711_REV)
   triglyceride (1-18:0, 2-18:1, 3-18:0) [lipid particle] → triglyceride (1-18:0, 2-18:1, 3-18:0) [endoplasmic reticulum membrane]

3137. TAG (1-18:0, 2-18:1, 3-18:1) transport, ER membrane-lipid particle (r_3712)
   triglyceride (1-18:0, 2-18:1, 3-18:1) [endoplasmic reticulum membrane] → triglyceride (1-18:0, 2-18:1, 3-18:1) [lipid particle]

3138. TAG (1-18:0, 2-18:1, 3-18:1) transport, ER membrane-lipid particle (reversible) (r_3712_REV)
   triglyceride (1-18:0, 2-18:1, 3-18:1) [lipid particle] → triglyceride (1-18:0, 2-18:1, 3-18:1) [endoplasmic reticulum membrane]

3139. TAG (1-18:1, 2-18:1, 3-16:0) transport, ER membrane-lipid particle (r_3713)
   triglyceride (1-18:1, 2-18:1, 3-16:0) [endoplasmic reticulum membrane] → triglyceride (1-18:1, 2-18:1, 3-16:0) [lipid particle]

3140. TAG (1-18:1, 2-18:1, 3-16:0) transport, ER membrane-lipid particle (reversible) (r_3713_REV)
   triglyceride (1-18:1, 2-18:1, 3-16:0) [lipid particle] → triglyceride (1-18:1, 2-18:1, 3-16:0) [endoplasmic reticulum membrane]

3141. TAG (1-18:1, 2-18:1, 3-16:1) transport, ER membrane-lipid particle (r_3714)
   triglyceride (1-18:1, 2-18:1, 3-16:1) [endoplasmic reticulum membrane] → triglyceride (1-18:1, 2-18:1, 3-16:1) [lipid particle]

3142. TAG (1-18:1, 2-18:1, 3-16:1) transport, ER membrane-lipid particle (reversible) (r_3714_REV)
   triglyceride (1-18:1, 2-18:1, 3-16:1) [lipid particle] → triglyceride (1-18:1, 2-18:1, 3-16:1) [endoplasmic reticulum membrane]

3143. TAG (1-18:1, 2-18:1, 3-18:0) transport, ER membrane-lipid particle (r_3715)
   triglyceride (1-18:1, 2-18:1, 3-18:0) [endoplasmic reticulum membrane] → triglyceride (1-18:1, 2-18:1, 3-18:0) [lipid particle]

3144. TAG (1-18:1, 2-18:1, 3-18:0) transport, ER membrane-lipid particle (reversible) (r_3715_REV)
   triglyceride (1-18:1, 2-18:1, 3-18:0) [lipid particle] → triglyceride (1-18:1, 2-18:1, 3-18:0) [endoplasmic reticulum membrane]